EIF5A hypusination in Rodentolepis nana

Class: Protein modification. Proteins placed by automatic annotation (unreviewed entries).

Member: deoxyhypusine monooxygenase (EC 1.14.99.29). Genes: HNAJ_LOCUS7918 (A0A0R3TL32)
  [eIF5A protein]-deoxyhypusine + AH2 + O2 = [eIF5A protein]-hypusine + A + H2O [RHEA:14101]
